Purine catabolism in Eubacterium saphenum ATCC 49989
Subsystem of AGORA2 Eubacterium saphenum ATCC 49989, a genome-scale metabolic model of Eubacterium saphenum ATCC 49989, version 2.01. It holds 7 reactions and 2 genes.

reaction | equation | compartment | EC | gene rule | PMID
NTD11: 5-Nucleotidase (IMP) | H2O + IMP -> Inosine + phosphate | cytosol | 3.1.3.5, 3.1.3.99 | - | -
PUNP5: Purine-Nucleoside Phosphorylase (Inosine) | Inosine + phosphate <-> Hypoxanthine + alpha-D-Ribose 1-phosphate | cytosol | 2.4.2.1, 2.4.2.15 | g.2572.peg.419 | -
PUNP6: Purine-Nucleoside Phosphorylase (Deoxyinosine) | Deoxyinosine + phosphate <-> 2-Deoxy-D-ribose 1-phosphate + Hypoxanthine | cytosol | 2.4.2.1, 2.4.2.4 | g.2572.peg.419 | -
PUNP2: Purine-Nucleoside Phosphorylase (Deoxyadenosine) | 2-deoxyadenosine + phosphate <-> 2-Deoxy-D-ribose 1-phosphate + Adenine | cytosol | 2.4.2.1 | g.2572.peg.419 | -
PUNP4: Purine-Nucleoside Phosphorylase (Deoxyguanosine) | Deoxyguanosine + phosphate <-> 2-Deoxy-D-ribose 1-phosphate + Guanine | cytosol | 2.4.2.1, 2.4.2.4 | g.2572.peg.419 | -
PUNP3: Purine-Nucleoside Phosphorylase (Guanosine) | Guanosine + phosphate <-> Guanine + alpha-D-Ribose 1-phosphate | cytosol | 2.4.2.1, 2.4.2.15 | g.2572.peg.419 | -
XPPTr: Xanthine phosphoribosyltransferase, reversible | Diphosphate + Xanthosine 5-phosphate <-> 5-Phospho-alpha-D-ribose 1-diphosphate + Xanthine | cytosol | 2.4.2.22, 2.4.2.8 | g.2572.peg.537 | -